A KEGG organism pathway
Organism: Geoalkalibacter halelectricus (Prokaryotes > Bacteria > Thermodesulfobacteriota > Geoalkalibacter)
Projected from a reference pathway through KEGG orthologs, so not all of it need apply to this organism.

Reactions
L-Aspartate => 4-Phospho-L-aspartate. ATP + L-Aspartate <=> ADP + 4-Phospho-L-aspartate (R00480, EC 2.7.2.4). Catalysed by aspartate kinase: L9S41_15235.
Sulfate => Adenylyl sulfate. ATP + Sulfate <=> Diphosphate + Adenylyl sulfate (R00529, EC 2.7.7.4). Catalysed by bifunctional enzyme CysN/CysC: cysN (L9S41_08715); sulfate adenylyltransferase subunit 2: cysD (L9S41_08710).
Pyruvate + L-Aspartate 4-semialdehyde => (2S,4S)-4-Hydroxy-2,3,4,5-tetrahydrodipicolinate. L-Aspartate 4-semialdehyde + Pyruvate <=> (2S,4S)-4-Hydroxy-2,3,4,5-tetrahydrodipicolinate + H2O (R10147, EC 4.3.3.7). Catalysed by 4-hydroxy-tetrahydrodipicolinate synthase: dapA (L9S41_05120).
(2S,4S)-4-Hydroxy-2,3,4,5-tetrahydrodipicolinate => 2,3,4,5-Tetrahydrodipicolinate. 2,3,4,5-Tetrahydrodipicolinate + NAD+ + H2O <=> (2S,4S)-4-Hydroxy-2,3,4,5-tetrahydrodipicolinate + NADH + H+ (R04198, EC 1.17.1.8). Catalysed by 4-hydroxy-tetrahydrodipicolinate reductase: dapB (L9S41_05115).
(2S,4S)-4-Hydroxy-2,3,4,5-tetrahydrodipicolinate => 2,3,4,5-Tetrahydrodipicolinate. 2,3,4,5-Tetrahydrodipicolinate + NADP+ + H2O <=> (2S,4S)-4-Hydroxy-2,3,4,5-tetrahydrodipicolinate + NADPH + H+ (R04199, EC 1.17.1.8). Catalysed by 4-hydroxy-tetrahydrodipicolinate reductase: dapB.

Other genes on the map
L9S41_13605: aspartate-semialdehyde dehydrogenase [K00133; EC 1.2.1.11]
asd (L9S41_15345): aspartate-semialdehyde dehydrogenase [K00133; EC 1.2.1.11]

Compounds on the reference map, across all species
S-Adenosyl-L-methionine; Pyruvate; L-Aspartate; Sulfate; L-Arginine; L-Serine; L-Tyrosine; L-Threonine; Adenylyl sulfate; L-Aspartate 4-semialdehyde; Isonocardicin A; 3-(4-Hydroxyphenyl)pyruvate; Nocardicin E; Nocardicin A; 4-Phospho-L-aspartate; (S)-4-Hydroxymandelate; 4-Hydroxyphenylglyoxylate; 2,3,4,5-Tetrahydrodipicolinate; N-Acetyl-L-2-amino-6-oxopimelate; L-4-Hydroxyphenylglycine; SQ 26180; Nocardicin C; Isonocardicin C; Nocardicin G; (2S,4S)-4-Hydroxy-2,3,4,5-tetrahydrodipicolinate; C20911; C20912; C20913; C20914; C20915; C20916; Tabtoxin; Tabtoxinine-beta-lactam; Isotabtoxin; Tabtoxinine-delta-lactam; N1-Acetyl-tabtoxinine-beta-lactam; Sulfazecin; MM 42842; 3alpha-Hydroxy-3-aminoacylmonobactamic acid

The pathway described above: Monobactam biosynthesis - Geoalkalibacter halelectricus
KEGG pathway ghc00261
Class: Metabolism > Biosynthesis of other secondary metabolites

Monobactams are beta-lactam antibiotics containing a monocyclic beta-lactam nucleus, which is structurally different from penicillin and cephalosporin core structures with another fused ring. This diagram shows biosynthesis of nocardicin A, a naturally occurring monobactam, via the pentapeptide formed by condensation of L-4-hydroxyphenylglycine (L-pHPG), L-arginine and L-serine. Other naturally occurring monobactams are also shown but the biosynthetic pathway is not yet fully characterized. Sulfazecin and other 3-aminomonobactamic acid derivatives are derived from serine or threonine, and tabtoxinine-beta-lactam is a phytotoxin. Aztreonam, a synthetic monobactam originally isolated as SQ 26,180 from Chromobacterium violaceum, is the first clinically used monobactam.

Related pathways
Alanine, aspartate and glutamate metabolism; Glycine, serine and threonine metabolism; Lysine biosynthesis; Phenylalanine, tyrosine and tryptophan biosynthesis
